Organism: Arabidopsis lyrata
Source: PlantRegMap
Method: promoter scan with the factor's binding motif, no further support

Genes with the motif in their promoter (299):
311587, 311616, 312374, 314056, 314880, 315473, 316828, 317012, 319027, 319360, 322009, 322132, 323091, 323132, 323209, 324272, 325295, 327595, 330600, 332814, 333419, 336216, 346994, 347231, 347486,
350085, 350984, 351609, 351718, 352148, 352457, 352971, 353746, 356451, 356853, 358962, 470115, 470310, 470332, 470720, 470808, 470891, 471028, 471045, 471257, 471274, 471381, 471462, 471582, 471656,
472186, 472262, 472263, 473046, 473325, 473330, 473331, 474325, 474421, 474484, 474748, 474991, 475300, 475528, 475782, 476235, 476397, 476398, 476570, 476571, 476958, 477400, 477941, 478326, 478482,
478718, 479286, 479826, 479940, 480141, 480439, 480717, 481771, 481969, 482001, 482244, 482251, 482331, 482347, 482479, 482660, 482821, 482896, 482903, 483497, 483986, 484115, 484176, 484390, 484500,
484888, 485594, 485602, 485699, 486243, 486479, 486512, 486898, 486922, 487335, 487420, 487703, 488108, 488124, 488487, 488524, 488823, 489115, 489287, 489312, 489601, 489930, 489950, 490166, 490469,
490673, 490773, 491180, 491361, 491603, 491676, 491684, 491962, 492153, 492223, 492324, 492537, 493323, 494326, 494475, 494588, 494623, 494639, 494774, 494868, 494872, 494982, 495285, 495341, 495460,
495487, 495528, 495589, 495865, 495890, 495950, 496006, 497006, 887357, 887536, 887561, 887597, 887777, 889117, 891038, 891073, 891548, 891928, 895033, 895103, 895204, 895621, 896040, 896223, 896965,
897494, 899502, 899629, 900080, 901618, 904058, 905910, 906244, 906250, 906646, 907022, 909468, 909571, 912286, 913231, 913850, 914016, 914115, 914157, 915603, 915709, 915837, 916271, 916386, 916653,
918140, 918157, 919953, 919976, 920224, 920306, 920308, 920458, 921888, 922126, 922251, 922296, 922451, 922482, 923310, 923386, 923785, 923884, 924008, 924292, 924509, 924544, 924627, 924628, 924676,
925040, 925866, 925901, 927204, 927296, 927592, 927661, 928300, 928823, 929642, 930304, 930688, 930788, 930837, 930898, 931204, 931362, 932049, 932172, 932652, 932726, 932987, 933821, 933823, 935354,
936340, 936538, 936765, 937220, 937743, 938119, 938626, 939381, 939794, 939847, 939927, 940499, 940514, 940996, 941002, 941426, 942114, 942143, 942153, 942338, 942933, 942987, 943822, 943951, 944054,
944324, 944559, 944834, 945414, 946898, 947074, 947105, 947112, 947400, 947602, 947731, 948095, 948675, 949425, 949490, 949711, 950486, 950590, 950700, 951108, 951661, 952309, 952380, 952638

Regulon: 496013 targets
